A KEGG organism pathway
Organism: Aeromonas sp. 2692-1 (Prokaryotes > Bacteria > other Gammaproteobacteria > Aeromonas)
Projected from a reference pathway through KEGG orthologs, so not all of it need apply to this organism.

## Reaction sequence 1
(1) Acetyl-CoA + Oxaloacetate <=> Citrate. Citrate + CoA <=> Acetyl-CoA + H2O + Oxaloacetate (R00351, EC 2.3.3.1, 2.3.3.5). Catalysed by citrate synthase: E5E97_14845; 2-methylcitrate synthase: prpC (E5E97_16310).
(2) Citrate <=> cis-Aconitate. Citrate <=> cis-Aconitate + H2O (R01325, EC 4.2.1.3). Catalysed by aconitate hydratase 2 / 2-methylisocitrate dehydratase: acnB (E5E97_02020).
(3) cis-Aconitate <=> Isocitrate. Isocitrate <=> cis-Aconitate + H2O (R01900, EC 4.2.1.3). Catalysed by aconitate hydratase 2 / 2-methylisocitrate dehydratase: acnB.
(4) Isocitrate => Glyoxylate. Isocitrate <=> Succinate + Glyoxylate (R00479, EC 4.1.3.1). Catalysed by isocitrate/methylisocitrate lyase: aceA (E5E97_19455).
(5) Acetyl-CoA + Glyoxylate <=> (S)-Malate. (S)-Malate + CoA <=> Acetyl-CoA + H2O + Glyoxylate (R00472, EC 2.3.3.9). Catalysed by malate synthase: E5E97_19450.
(6) (S)-Malate <=> Oxaloacetate. (S)-Malate + NAD+ <=> Oxaloacetate + NADH + H+ (R00342, EC 1.1.1.37). Catalysed by malate dehydrogenase: mdh (E5E97_07585).

## Further reactions
* Acetyl-CoA => Acetoacetyl-CoA. 2 Acetyl-CoA <=> CoA + Acetoacetyl-CoA (R00238, EC 2.3.1.9). Catalysed by acetyl-CoA C-acetyltransferase: E5E97_16940.
* Acetoacetyl-CoA => (R)-3-Hydroxybutanoyl-CoA. (R)-3-Hydroxybutanoyl-CoA + NADP+ <=> Acetoacetyl-CoA + NADPH + H+ (R01977, EC 1.1.1.36). Catalysed by acetoacetyl-CoA reductase: E5E97_14995.
* (2S)-Ethylmalonyl-CoA <=> (2R)-Ethylmalonyl-CoA (R09979, EC 5.1.99.1). Catalysed by methylmalonyl-CoA/ethylmalonyl-CoA epimerase: E5E97_03640.
* (S)-Methylmalonyl-CoA => (R)-Methylmalonyl-CoA. (R)-Methylmalonyl-CoA <=> (S)-Methylmalonyl-CoA (R02765, EC 5.1.99.1). Catalysed by methylmalonyl-CoA/ethylmalonyl-CoA epimerase: E5E97_03640.
* 2-Phosphoglycolate => Glycolate. 2-Phosphoglycolate + H2O <=> Glycolate + Orthophosphate (R01334, EC 3.1.3.18). Catalysed by phosphoglycolate phosphatase: E5E97_16435, E5E97_21860.
* Hydrogen peroxide => Oxygen. 2 Hydrogen peroxide <=> Oxygen + 2 H2O (R00009, EC 1.11.1.6). Catalysed by catalase: E5E97_02730.
* Glyoxylate + L-Glutamate => 2-Oxoglutarate + Glycine. Glycine + 2-Oxoglutarate <=> Glyoxylate + L-Glutamate (R00372, EC 2.6.1.-). Catalysed by 2-aminoadipate transaminase: E5E97_23380.
* Glyoxylate => Glycine. L-Alanine + Glyoxylate <=> Pyruvate + Glycine (R00369, EC 2.6.1.-). Catalysed by 2-aminoadipate transaminase: E5E97_23380.
* Glycine => L-Serine. 5,10-Methylenetetrahydrofolate + Glycine + H2O <=> Tetrahydrofolate + L-Serine (R00945, EC 2.1.2.1). Catalysed by glycine hydroxymethyltransferase: E5E97_22625.
* Hydroxypyruvate => D-Glycerate. D-Glycerate + NAD+ <=> Hydroxypyruvate + NADH + H+ (R01388, EC 1.1.1.29). Catalysed by glycerate dehydrogenase: E5E97_22095.
* Glycine => Ammonia. Glycine + Tetrahydrofolate + NAD+ <=> 5,10-Methylenetetrahydrofolate + Ammonia + CO2 + NADH + H+ (R01221, EC 1.4.1.27). Catalysed by glycine cleavage system P protein (glycine dehydrogenase): gcvP (E5E97_13820); dihydrolipoyl dehydrogenase: lpdA (E5E97_02045); glycine cleavage system T protein (aminomethyltransferase): gcvT (E5E97_13810); glycine cleavage system H protein: gcvH (E5E97_13815).
* Formate <=> CO2. Formate + NAD+ <=> H+ + CO2 + NADH (R00519, EC 1.17.1.9). Catalysed by formate dehydrogenase major subunit: E5E97_20930; formate dehydrogenase iron-sulfur subunit: E5E97_20925; formate dehydrogenase subunit gamma: E5E97_20920.
* Glycolate <=> Glyoxylate. Glycolate + NAD+ <=> Glyoxylate + NADH + H+ (R00717, EC 1.1.1.29). Catalysed by glycerate dehydrogenase: E5E97_22095.
* L-Glutamate => L-Glutamine. ATP + L-Glutamate + Ammonia <=> ADP + Orthophosphate + L-Glutamine (R00253, EC 6.3.1.2). Catalysed by glutamine synthetase: E5E97_03470, E5E97_05605.
* D-Glycerate => 2-Phospho-D-glycerate. D-Glycerate + ATP <=> 2-Phospho-D-glycerate + ADP (R08572, EC 2.7.1.165). Catalysed by glycerate 2-kinase: E5E97_07500.
* Acetate => Acetyl-CoA. ATP + Acetate + CoA <=> AMP + Diphosphate + Acetyl-CoA (R00235, EC 6.2.1.1). Catalysed by acetyl-CoA synthetase: acs (E5E97_22665).
* 4-Hydroxy-2-oxoglutarate <=> Pyruvate + Glyoxylate (R00470, EC 4.1.3.42). Catalysed by 2-dehydro-3-deoxyphosphogluconate aldolase / (4S)-4-hydroxy-2-oxoglutarate aldolase: E5E97_05670.
* N-Formylderivatives => Formate. 10-Formyltetrahydrofolate + H2O <=> Formate + Tetrahydrofolate (R00944, EC 3.5.1.10). Catalysed by formyltetrahydrofolate deformylase: purU (E5E97_11160).

## Compounds on the reference map, across all species
Oxygen; CO2; Ammonia; Pyruvate; Acetyl-CoA; L-Glutamate; 2-Oxoglutarate; Hydrogen peroxide; Acetate; Oxaloacetate; Glycine; Succinate; Glyoxylate; L-Aspartate; Formate; L-Glutamine; L-Serine; Succinyl-CoA; Propanoyl-CoA; Glycerone phosphate; Butanoyl-CoA; (S)-Malate; Citrate; Glycolate; Hydroxypyruvate; 3-Phospho-D-glycerate; Oxalate; D-Glycerate; Glycolaldehyde; Isocitrate; Oxalyl-CoA; Acetoacetyl-CoA; cis-Aconitate; meso-Tartaric acid; 2-Phospho-D-glycerate; (S)-Methylmalonyl-CoA; Formyl-CoA; Crotonoyl-CoA; Pentanoyl-CoA; (R,R)-Tartaric acid; Dihydroxyfumarate; 2-Phosphoglycolate; 4-Hydroxy-2-oxoglutarate; 2-Hydroxy-3-oxopropanoate; D-Ribulose 1,5-bisphosphate; (R)-Methylmalonyl-CoA; Ethylene glycol; Mesaconate; 3-Ethylmalate; 3-Oxalomalate; 3-Propylmalate; Formyl phosphate; 2-Hydroxy-3-oxoadipate; 2-Hydroxy-3-oxosuccinate; trans-2,3-Epoxysuccinate; (R)-3-Hydroxybutanoyl-CoA; L-threo-3-Methylaspartate; L-Malyl-CoA; Iminoaspartate; L-erythro-3-Methylmalyl-CoA; 2-Methylfumaryl-CoA; N-Formylderivatives; (2S)-Ethylmalonyl-CoA; (2S)-Methylsuccinyl-CoA; D-erythro-3-Hydroxyaspartate; (2R)-Ethylmalonyl-CoA; D-Ribulose 1-phosphate

The pathway described above: Glyoxylate and dicarboxylate metabolism - Aeromonas sp. 2692-1
KEGG pathway aej00630
Class: Metabolism > Carbohydrate metabolism

## Modules complete in this genome
* Glyoxylate cycle (M00012)
* Glycine cleavage system (M00621)

## Related pathways
* Glycolysis / Gluconeogenesis; Citrate cycle (TCA cycle); Pentose phosphate pathway; Ascorbate and aldarate metabolism; Fatty acid degradation; Purine metabolism; Alanine, aspartate and glutamate metabolism; Glycine, serine and threonine metabolism; Cysteine and methionine metabolism; Pyruvate metabolism; Carbon fixation by Calvin cycle; Vitamin B6 metabolism; Nitrogen metabolism
